MapMan bin: Nucleotide metabolism > purines > ribonucleotide (RN) anabolism > phosphoribosyldiphosphate 5-amidotransferase (ASE)
Species: Manihot esculenta
Database: MapMan bin assignment (MapMan store resource 540)
Identifier: 6.1.1.1
Parent bin: Nucleotide metabolism > purines > ribonucleotide (RN) anabolism

Genes assigned to this bin (2):
- LOC110613883 (amidophosphoribosyltransferase, chloroplastic)
- LOC110627122 (amidophosphoribosyltransferase, chloroplastic)
